One subsystem of Gut microbiome atlas model msp_0680c, a genome-scale metabolic model of Muribaculaceae bacterium sp8 (metagenomic species pangenome msp_0680c): 10 reactions.
The model file names no subsystems; reactions are grouped by the subsystem or pathway that their identifiers have in BiGG, VMH, KEGG or MetaCyc, so a group may be only a fragment of its pathway.

1. L-Tyrosine:2-oxoglutarate aminotransferase, EC 2.6.1.1, 2.6.1.1, 2.6.1.9, 2.6.1.5, 2.6.1.57, 2.6.1.9
   2-Oxoglutarate + L-Tyrosine ⇌ L-Glutamate + p-hydroxyphenylpyruvate  (cytosol)

2. Chorismate hydroxymutase, EC 5.4.4.2, 5.4.99.6
   Chorismate ⇌ Isochorismate  (cytosol)

3. 2-succinyl-5-enolpyruvyl-6-hydroxy-3-cyclohexene-1-carboxylate, EC 2.2.1.9
   2-Oxoglutarate + H+ + Isochorismate → CO2 + 2-Succinyl-5-enolpyruvyl-6-hydroxy-3-cyclohexene-1-carboxylate  (cytosol)

4. O-succinylbenzoate-CoA synthase, EC 4.2.1.-, 4.2.1.113
   SHCHC → H2O + Succinylbenzoate  (cytosol)

5. O-Succinylbenzoate:CoA ligase (AMP-forming), EC 6.2.1.26
   ATP + CoA + H+ + Succinylbenzoate → PPi + AMP + Succinylbenzoyl-CoA  (cytosol)

6. rxn05024, EC 4.1.3.36
   H+ + Succinylbenzoyl-CoA → H2O + 1,4-Dihydroxy-2-naphthoyl-CoA  (cytosol)

7. rxn03397, EC 2.1.1.-
   S-Adenosyl-L-methionine + 2-Octaprenyl-6-methoxy-1,4-benzoquinone → S-Adenosyl-homocysteine + H+ + 2-Octaprenyl-3-methyl-6-methoxy-1,4-benzoquinone  (cytosol)

8. rxn04673, EC 2.5.1.-
   1-4-Dihydroxy-2-naphthoate + Phytyl diphosphate → CO2 + PPi + H+ + Demethylphylloquinone  (cytosol)

9. rxn04674, EC 2.1.1.-
   S-Adenosyl-L-methionine + Demethylphylloquinone → S-Adenosyl-homocysteine + H+ + Vitamin K1  (cytosol)

10. s-adenosylmethione:2-demethylmenaquinol methyltransferase, EC 2.1.1.-
   S-Adenosyl-L-methionine + H+ + 2dmmq7 → S-Adenosyl-homocysteine + mql7  (cytosol)

Subsystem: Ubiquinone and other terpenoid-quinone biosynthesis